Organism: Granulibacter bethesdensis CGDNIH1. Proteins placed by automatic annotation (unreviewed entries).

Sub-pathway: sirohydrochlorin from precorrin-2
Step 1 of 1: precorrin-2 dehydrogenase (EC 1.3.1.76). Genes: GbCGDNIH1_0735 (Q0BU69)
  precorrin-2 + NAD(+) = sirohydrochlorin + NADH + 2 H(+) [RHEA:15613]

Pathway: siroheme biosynthesis (porphyrin-containing compound metabolism) in Granulibacter bethesdensis CGDNIH1.
